# Inositol phosphate metabolism - Clostridium neonatale
KEGG pathway cnn00562
Organism: Clostridium neonatale (Prokaryotes > Bacteria > Clostridia > Clostridium)
Genes are placed on KEGG's reference pathway by orthology. The organism may not use every step.
Class: Metabolism > Carbohydrate metabolism

Reactions:
  Glycerone phosphate => D-Glyceraldehyde 3-phosphate. D-Glyceraldehyde 3-phosphate <=> Glycerone phosphate (R01015, EC 5.3.1.1). Catalysed by triosephosphate isomerase (TIM): tpi (CNEO_1026).
  5-Dehydro-L-gluconate <=> D-Tagaturonate (R11772, EC 5.1.-.-). Catalysed by 5-keto-L-gluconate epimerase: CNEO_1525.
